# Protein homeostasis > proteolysis > metallopeptidase activities > FtsH endopeptidase activities

Organism: Sequoiadendron giganteum
Source: MapMan bin assignment (PLAZA 5.0)

Protein homeostasis > proteolysis > metallopeptidase activities > FtsH endopeptidase activities > FtsH mitochondrial protease complexes (4):
SEGI_02508, SEGI_12855, SEGI_20342, SEGI_25944

Protein homeostasis > proteolysis > metallopeptidase activities > FtsH endopeptidase activities > FtsH plastidial protease complexes (3):
SEGI_28828, SEGI_04240, SEGI_05011

Identifier: 19.4.5.8
Parent bin: Protein homeostasis > proteolysis > metallopeptidase activities
Child terms with annotated genes: Protein homeostasis > proteolysis > metallopeptidase activities > FtsH endopeptidase activities > FtsH mitochondrial protease complexes (4); Protein homeostasis > proteolysis > metallopeptidase activities > FtsH endopeptidase activities > FtsH plastidial protease complexes (3)
